A6I7U9
Organism: Rattus norvegicus (translated from human by orthology)
Identifier: A6I7U9

Regulation collected from pathway and interaction resources:
1. Binding partners, no direction known: Pycard [DeathDomain, InnateDB; PMID 15096476, 20393137]